Organism: Solihabitans fulvus. Proteins placed by automatic annotation (unreviewed entries).

Other members. Genes: pafA (F0L68_01895, A0A5B2XS43)

Pathway: protein pupylation (protein modification) in Solihabitans fulvus.
